Organism: Simiduia aestuariiviva. Proteins placed by automatic annotation (unreviewed entries).

Sub-pathway: agmatine from L-arginine
Step 1 of 1: arginine decarboxylase (EC 4.1.1.19). Genes: speA (FHS30_000790, A0A839UHV8)
  L-arginine + H(+) = agmatine + CO2 [RHEA:17641]

Pathway: agmatine biosynthesis (amine and polyamine biosynthesis) in Simiduia aestuariiviva.
